# Valine, leucine and isoleucine biosynthesis - Brachypodium distachyon (stiff brome)
KEGG pathway bdi00290
Organism: Brachypodium distachyon (stiff brome) (Eukaryotes > Plants > Monocots > Grass family)
The steps and any description are KEGG's general ones. This genome's genes are matched to them by orthology.
Class: Metabolism > Amino acid metabolism

## Valine/isoleucine biosynthesis, pyruvate => valine / 2-oxobutanoate => isoleucine (module M00019, complete in this genome)
(1) Pyruvate => (S)-2-Acetolactate. (S)-2-Acetolactate + CO2 <=> 2 Pyruvate (R00226, EC 2.2.1.6). Catalysed by acetolactate synthase I/II/III large subunit: 100828918, 100838649; acetolactate synthase I/III small subunit: 100821636, 100833289.
(2) (S)-2-Acetolactate <=> 3-Hydroxy-3-methyl-2-oxobutanoic acid (R05071, EC 1.1.1.86). Catalysed by ketol-acid reductoisomerase: 100833488, 100834797.
(3) 3-Hydroxy-3-methyl-2-oxobutanoic acid <=> (R)-2,3-Dihydroxy-3-methylbutanoate. (R)-2,3-Dihydroxy-3-methylbutanoate + NADP+ <=> 3-Hydroxy-3-methyl-2-oxobutanoic acid + NADPH + H+ (R04440, EC 1.1.1.86). Catalysed by ketol-acid reductoisomerase: 100833488, 100834797.
* Alternative to steps 2-3: (S)-2-Acetolactate => (R)-2,3-Dihydroxy-3-methylbutanoate. (R)-2,3-Dihydroxy-3-methylbutanoate + NADP+ <=> (S)-2-Acetolactate + NADPH + H+ (R04439, EC 1.1.1.86). Catalysed by ketol-acid reductoisomerase: 100833488, 100834797.
(4) (R)-2,3-Dihydroxy-3-methylbutanoate => 3-Methyl-2-oxobutanoic acid. (R)-2,3-Dihydroxy-3-methylbutanoate <=> 3-Methyl-2-oxobutanoic acid + H2O (R04441, EC 4.2.1.9). Catalysed by dihydroxy-acid dehydratase: 100829216.
(5) 3-Methyl-2-oxobutanoic acid => L-Valine. L-Valine + 2-Oxoglutarate <=> 3-Methyl-2-oxobutanoic acid + L-Glutamate (R01214, EC 2.6.1.42). Catalysed by branched-chain amino acid aminotransferase: 100829265, 100837096, 100837615, 100839637.
(6) New starting compound: 2-Oxobutanoate => (S)-2-Aceto-2-hydroxybutanoate. Pyruvate + 2-Oxobutanoate <=> (S)-2-Aceto-2-hydroxybutanoate + CO2 (R08648, EC 2.2.1.6). Catalysed by acetolactate synthase I/II/III large subunit: 100828918, 100838649; acetolactate synthase I/III small subunit: 100821636, 100833289.
(7) (S)-2-Aceto-2-hydroxybutanoate <=> (R)-3-Hydroxy-3-methyl-2-oxopentanoate (R05069, EC 1.1.1.86). Catalysed by ketol-acid reductoisomerase: 100833488, 100834797.
(8) (R)-3-Hydroxy-3-methyl-2-oxopentanoate <=> (R)-2,3-Dihydroxy-3-methylpentanoate. (R)-2,3-Dihydroxy-3-methylpentanoate + NADP+ <=> (R)-3-Hydroxy-3-methyl-2-oxopentanoate + NADPH + H+ (R05068, EC 1.1.1.86). Catalysed by ketol-acid reductoisomerase: 100833488, 100834797.
(9) (R)-2,3-Dihydroxy-3-methylpentanoate => (S)-3-Methyl-2-oxopentanoic acid. (R)-2,3-Dihydroxy-3-methylpentanoate <=> (S)-3-Methyl-2-oxopentanoic acid + H2O (R05070, EC 4.2.1.9). Catalysed by dihydroxy-acid dehydratase: 100829216.
(10) (S)-3-Methyl-2-oxopentanoic acid => L-Isoleucine. L-Isoleucine + 2-Oxoglutarate <=> (S)-3-Methyl-2-oxopentanoic acid + L-Glutamate (R02199, EC 2.6.1.42). Catalysed by branched-chain amino acid aminotransferase: 100829265, 100837096, 100837615, 100839637.

## Leucine biosynthesis, 2-oxoisovalerate => 2-oxoisocaproate (module M00432, complete in this genome)
(1) 3-Methyl-2-oxobutanoic acid + Acetyl-CoA => alpha-Isopropylmalate. alpha-Isopropylmalate + CoA <=> Acetyl-CoA + 3-Methyl-2-oxobutanoic acid + H2O (R01213, EC 2.3.3.13). Catalysed by 2-isopropylmalate synthase: 100832390.
(2) alpha-Isopropylmalate <=> (2R,3S)-3-Isopropylmalate. alpha-Isopropylmalate <=> 2-Isopropylmaleate + H2O (R03968, EC 4.2.1.33). Catalysed by 3-isopropylmalate/(R)-2-methylmalate dehydratase large subunit: 100844388; 3-isopropylmalate/(R)-2-methylmalate dehydratase small subunit: 100844678. Then: (2R,3S)-3-Isopropylmalate <=> 2-Isopropylmaleate + H2O (R04001, EC 4.2.1.33). Catalysed by 3-isopropylmalate/(R)-2-methylmalate dehydratase large subunit: 100844388; 3-isopropylmalate/(R)-2-methylmalate dehydratase small subunit: 100844678.
(3) (2R,3S)-3-Isopropylmalate => 4-Methyl-2-oxopentanoate. (2R,3S)-3-Isopropylmalate + NAD+ <=> (2S)-2-Isopropyl-3-oxosuccinate + NADH + H+ (R04426, EC 1.1.1.85). Catalysed by 3-isopropylmalate dehydrogenase: 100835182. Then: 4-Methyl-2-oxopentanoate + CO2 <=> (2S)-2-Isopropyl-3-oxosuccinate (R01652). Non-enzymatic.

## Isoleucine biosynthesis, pyruvate => 2-oxobutanoate (module M00535, partly present)
(1) Pyruvate => (R)-2-Methylmalate. Reaction R07399. No gene is listed for this step.
(2) (R)-2-Methylmalate => 2-Methylmaleate. (R)-2-Methylmalate <=> 2-Methylmaleate + H2O (R03896, EC 4.2.1.35). Catalysed by 3-isopropylmalate/(R)-2-methylmalate dehydratase large subunit: 100844388; 3-isopropylmalate/(R)-2-methylmalate dehydratase small subunit: 100844678.
(3) 2-Methylmaleate => D-erythro-3-Methylmalate. 2-Methylmaleate + H2O <=> D-erythro-3-Methylmalate (R03898, EC 4.2.1.35). Catalysed by 3-isopropylmalate/(R)-2-methylmalate dehydratase large subunit: 100844388; 3-isopropylmalate/(R)-2-methylmalate dehydratase small subunit: 100844678.
(4) D-erythro-3-Methylmalate => 2-Oxobutanoate. 2-Oxobutanoate + CO2 + NADH + H+ <=> D-erythro-3-Methylmalate + NAD+ (R00994, EC 1.1.1.85). Catalysed by 3-isopropylmalate dehydrogenase: 100835182.

## Further reactions
* L-Threonine => 2-Oxobutanoate. L-Threonine <=> 2-Oxobutanoate + Ammonia (R00996, EC 4.3.1.19). Catalysed by threonine dehydratase: 100823181, 100838038.
* L-Leucine <=> 4-Methyl-2-oxopentanoate. L-Leucine + 2-Oxoglutarate <=> 4-Methyl-2-oxopentanoate + L-Glutamate (R01090, EC 2.6.1.42). Catalysed by branched-chain amino acid aminotransferase: 100829265, 100837096, 100837615, 100839637.

## Modules complete in this genome
* Valine/isoleucine biosynthesis, pyruvate => valine / 2-oxobutanoate => isoleucine (M00019)
* Isoleucine biosynthesis, threonine => 2-oxobutanoate => isoleucine (M00570)
* Leucine biosynthesis, 2-oxoisovalerate => 2-oxoisocaproate (M00432)
